Protein neddylation in Hyphopichia burtonii NRRL Y-1933

Class: Protein modification. Proteins placed by automatic annotation (unreviewed entries).

Other members. Genes: HYPBUDRAFT_4528 (A0A1E4RMD8), HYPBUDRAFT_236098 (A0A1E4RQH7)
